Organism: Parvibaculum sedimenti. Proteins placed by automatic annotation (unreviewed entries).

Member: 6-carboxytetrahydropterin synthase (EC 4.1.2.50). Genes: F2P47_12950 (A0A6N6VHB0)
  7,8-dihydroneopterin 3'-triphosphate + H2O = 6-carboxy-5,6,7,8-tetrahydropterin + triphosphate + acetaldehyde + 2 H(+) [RHEA:27966]
Member: 7-carboxy-7-deazaguanine synthase (EC 4.3.99.3). Genes: queE (F2P47_12955, A0A6N6VF06)
  6-carboxy-5,6,7,8-tetrahydropterin + H(+) = 7-carboxy-7-carbaguanine + NH4(+) [RHEA:27974]
Member: 7-cyano-7-deazaguanine synthase (EC 6.3.4.20). Genes: queC (F2P47_12960, A0A6N6VF94)
  7-carboxy-7-carbaguanine + NH4(+) + 2 ATP = 7-cyano-7-carbaguanine + 2 AMP + 2 diphosphate + 2 H(+) [RHEA:27982]

Pathway: 7-cyano-7-deazaguanine biosynthesis (purine metabolism) in Parvibaculum sedimenti.
